Valine, leucine and isoleucine degradation - Mycolicibacterium fortuitum
KEGG pathway mft00280
Organism: Mycolicibacterium fortuitum (Prokaryotes > Bacteria > Actinomycetota > Mycolicibacterium)
Derived from the reference map by orthology, which does not show that the pathway is active here.
Class: Metabolism > Amino acid metabolism

Propanoyl-CoA metabolism, propanoyl-CoA => succinyl-CoA (module M00741, complete in this genome)
(1) Propanoyl-CoA => (S)-Methylmalonyl-CoA. ATP + Propanoyl-CoA + HCO3- <=> ADP + Orthophosphate + (S)-Methylmalonyl-CoA (R01859, EC 6.4.1.3). Catalysed by acetyl-CoA/propionyl-CoA/long-chain acyl-CoA carboxylase, biotin carboxylase, biotin carboxyl carrier protein: XA26_18360; acetyl-CoA/propionyl-CoA carboxylase carboxyl transferase subunit: XA26_37950; propionyl-CoA/long-chain acyl-CoA carboxylase carboxyl transferase subunit: XA26_18450; acyl-CoA carboxylase epsilon subunit: XA26_18440.
(2) (S)-Methylmalonyl-CoA <=> (R)-Methylmalonyl-CoA. (R)-Methylmalonyl-CoA <=> (S)-Methylmalonyl-CoA (R02765, EC 5.1.99.1). Catalysed by methylmalonyl-CoA/ethylmalonyl-CoA epimerase: XA26_43310.
(3) (R)-Methylmalonyl-CoA <=> Succinyl-CoA (R00833, EC 5.4.99.2). Catalysed by methylmalonyl-CoA mutase: XA26_29690, XA26_29700; methylmalonyl-CoA mutase, N-terminal domain: XA26_42740; methylmalonyl-CoA mutase, C-terminal domain: XA26_42730.

Leucine degradation, leucine => acetoacetate + acetyl-CoA (module M00036, partly present)
(1) L-Leucine <=> 4-Methyl-2-oxopentanoate. L-Leucine + 2-Oxoglutarate <=> 4-Methyl-2-oxopentanoate + L-Glutamate (R01090, EC 2.6.1.42). Catalysed by branched-chain amino acid aminotransferase: XA26_37400.
(2) 4-Methyl-2-oxopentanoate + Enzyme N6-(lipoyl)lysine => [Dihydrolipoyllysine-residue (2-methylpropanoyl)transferase] S-(3-methylbutanoyl)dihydrolipoyllysine. 4-Methyl-2-oxopentanoate + Thiamin diphosphate <=> 3-Methyl-1-hydroxybutyl-ThPP + CO2 (R07601, EC 1.2.4.4). Catalysed by 2-oxoisovalerate dehydrogenase E1 component subunit alpha: XA26_41180; 2-oxoisovalerate dehydrogenase E1 component subunit beta: XA26_41170; 2-oxoisovalerate dehydrogenase E1 component: XA26_24350. Then: 3-Methyl-1-hydroxybutyl-ThPP + Enzyme N6-(lipoyl)lysine <=> [Dihydrolipoyllysine-residue (2-methylpropanoyl)transferase] S-(3-methylbutanoyl)dihydrolipoyllysine + Thiamin diphosphate (R07602, EC 1.2.4.4). Catalysed by 2-oxoisovalerate dehydrogenase E1 component subunit alpha: XA26_41180; 2-oxoisovalerate dehydrogenase E1 component subunit beta: XA26_41170; 2-oxoisovalerate dehydrogenase E1 component: XA26_24350.
(3) [Dihydrolipoyllysine-residue (2-methylpropanoyl)transferase] S-(3-methylbutanoyl)dihydrolipoyllysine => 3-Methylbutanoyl-CoA + Enzyme N6-(dihydrolipoyl)lysine. 3-Methylbutanoyl-CoA + Enzyme N6-(dihydrolipoyl)lysine <=> CoA + [Dihydrolipoyllysine-residue (2-methylpropanoyl)transferase] S-(3-methylbutanoyl)dihydrolipoyllysine (R04097, EC 2.3.1.168). Catalysed by 2-oxoisovalerate dehydrogenase E2 component (dihydrolipoyl transacylase): XA26_41160.
(4) Enzyme N6-(dihydrolipoyl)lysine => Enzyme N6-(lipoyl)lysine. Enzyme N6-(dihydrolipoyl)lysine + NAD+ <=> Enzyme N6-(lipoyl)lysine + NADH + H+ (R07618, EC 1.8.1.4). Catalysed by dihydrolipoyl dehydrogenase: XA26_52460.
(5) From the product of step 3: 3-Methylbutanoyl-CoA => 3-Methylcrotonyl-CoA. 3-Methylbutanoyl-CoA + FAD <=> 3-Methylcrotonyl-CoA + FADH2 (R04095, EC 1.3.8.7). Catalysed by acyl-CoA dehydrogenase: XA26_00900, XA26_04840, XA26_07840, XA26_13360, XA26_19530, XA26_19960, XA26_20680, XA26_20800, XA26_42170, XA26_42240, XA26_42280, XA26_49210.
(6) 3-Methylcrotonyl-CoA => 3-Methylglutaconyl-CoA. ATP + 3-Methylcrotonyl-CoA + HCO3- <=> ADP + Orthophosphate + 3-Methylglutaconyl-CoA (R04138, EC 6.4.1.4). Catalysed by 3-methylcrotonyl-CoA carboxylase alpha subunit: XA26_41220; 3-methylcrotonyl-CoA carboxylase beta subunit: XA26_41230.
(7) 3-Methylglutaconyl-CoA <=> (S)-3-Hydroxy-3-methylglutaryl-CoA. Reaction R02085. No gene is listed for this step.
(8) (S)-3-Hydroxy-3-methylglutaryl-CoA => Acetoacetate. (S)-3-Hydroxy-3-methylglutaryl-CoA <=> Acetyl-CoA + Acetoacetate (R01360, EC 4.1.3.4). Catalysed by hydroxymethylglutaryl-CoA lyase: XA26_20700.

Further reactions
3-Methyl-2-oxobutanoic acid + Thiamin diphosphate => 2-Methyl-1-hydroxypropyl-ThPP. 3-Methyl-2-oxobutanoic acid + Thiamin diphosphate <=> 2-Methyl-1-hydroxypropyl-ThPP + CO2 (R07599, EC 1.2.4.4). Catalysed by 2-oxoisovalerate dehydrogenase E1 component subunit alpha: XA26_41180; 2-oxoisovalerate dehydrogenase E1 component subunit beta: XA26_41170; 2-oxoisovalerate dehydrogenase E1 component: XA26_24350.
2-Methyl-1-hydroxypropyl-ThPP + Enzyme N6-(lipoyl)lysine <=> [Dihydrolipoyllysine-residue (2-methylpropanoyl)transferase] S-(2-methylpropanoyl)dihydrolipoyllysine + Thiamin diphosphate (R07600, EC 1.2.4.4). Catalysed by 2-oxoisovalerate dehydrogenase E1 component subunit alpha: XA26_41180; 2-oxoisovalerate dehydrogenase E1 component subunit beta: XA26_41170; 2-oxoisovalerate dehydrogenase E1 component: XA26_24350.
(S)-3-Methyl-2-oxopentanoic acid + Thiamin diphosphate => 2-Methyl-1-hydroxybutyl-ThPP. (S)-3-Methyl-2-oxopentanoic acid + Thiamin diphosphate <=> 2-Methyl-1-hydroxybutyl-ThPP + CO2 (R07603, EC 1.2.4.4). Catalysed by 2-oxoisovalerate dehydrogenase E1 component subunit alpha: XA26_41180; 2-oxoisovalerate dehydrogenase E1 component subunit beta: XA26_41170; 2-oxoisovalerate dehydrogenase E1 component: XA26_24350.
Enzyme N6-(lipoyl)lysine + 2-Methyl-1-hydroxybutyl-ThPP => [Dihydrolipoyllysine-residue (2-methylpropanoyl)transferase] S-(2-methylbutanoyl)dihydrolipoyllysine + Thiamin diphosphate. 2-Methyl-1-hydroxybutyl-ThPP + Enzyme N6-(lipoyl)lysine <=> [Dihydrolipoyllysine-residue (2-methylpropanoyl)transferase] S-(2-methylbutanoyl)dihydrolipoyllysine + Thiamin diphosphate (R07604, EC 1.2.4.4). Catalysed by 2-oxoisovalerate dehydrogenase E1 component subunit alpha: XA26_41180; 2-oxoisovalerate dehydrogenase E1 component subunit beta: XA26_41170; 2-oxoisovalerate dehydrogenase E1 component: XA26_24350.
[Dihydrolipoyllysine-residue (2-methylpropanoyl)transferase] S-(2-methylbutanoyl)dihydrolipoyllysine => (S)-2-Methylbutanoyl-CoA + Enzyme N6-(dihydrolipoyl)lysine. (S)-2-Methylbutanoyl-CoA + Enzyme N6-(dihydrolipoyl)lysine <=> CoA + [Dihydrolipoyllysine-residue (2-methylpropanoyl)transferase] S-(2-methylbutanoyl)dihydrolipoyllysine (R03174, EC 2.3.1.168). Catalysed by 2-oxoisovalerate dehydrogenase E2 component (dihydrolipoyl transacylase): XA26_41160.
(S)-2-Methylbutanoyl-CoA => 2-Methylbut-2-enoyl-CoA. (S)-2-Methylbutanoyl-CoA + Acceptor <=> 2-Methylbut-2-enoyl-CoA + Reduced acceptor (R03172, EC 1.3.8.5, 1.3.8.7). Catalysed by acyl-CoA dehydrogenase: XA26_00900, XA26_04840, XA26_07840, XA26_13360, XA26_19530, XA26_19960, XA26_20680, XA26_20800, XA26_42170, XA26_42240, XA26_42280, XA26_49210; short-chain 2-methylacyl-CoA dehydrogenase: XA26_41210.
2-Methylbut-2-enoyl-CoA => (2S,3S)-3-Hydroxy-2-methylbutanoyl-CoA. (2S,3S)-3-Hydroxy-2-methylbutanoyl-CoA <=> 2-Methylbut-2-enoyl-CoA + H2O (R04204, EC 4.2.1.17). Catalysed by enoyl-CoA hydratase: XA26_23030, XA26_29470, XA26_41150, XA26_47150; 3-hydroxyacyl-CoA dehydrogenase / enoyl-CoA hydratase / 3-hydroxybutyryl-CoA epimerase: XA26_11260.
(2S,3S)-3-Hydroxy-2-methylbutanoyl-CoA <=> 2-Methylacetoacetyl-CoA. (2S,3S)-3-Hydroxy-2-methylbutanoyl-CoA + NAD+ <=> 2-Methylacetoacetyl-CoA + NADH + H+ (R04203, EC 1.1.1.35). Catalysed by 3-hydroxyacyl-CoA dehydrogenase / enoyl-CoA hydratase / 3-hydroxybutyryl-CoA epimerase: XA26_11260.
2-Methylacetoacetyl-CoA => Propanoyl-CoA + Acetyl-CoA. Propanoyl-CoA + Acetyl-CoA <=> CoA + 2-Methylacetoacetyl-CoA (R00927, EC 2.3.1.16). Catalysed by acetyl-CoA acyltransferase: XA26_20050, XA26_25520, XA26_28200, XA26_42250, XA26_46290, XA26_47280, XA26_53060, XA26_53250, XA26_42630.
Acetyl-CoA <=> Acetoacetyl-CoA. 2 Acetyl-CoA <=> CoA + Acetoacetyl-CoA (R00238, EC 2.3.1.16, 2.3.1.9). Catalysed by acetyl-CoA C-acetyltransferase: XA26_53060, XA26_53250, XA26_03210, XA26_09210, XA26_11250, XA26_12760, XA26_21880, XA26_22040, XA26_33610, XA26_42630, XA26_43300, XA26_47110, XA26_49520; acetyl-CoA acyltransferase: XA26_20050, XA26_25520, XA26_28200, XA26_42250, XA26_46290, XA26_47280, XA26_53060, XA26_53250, XA26_42630.
[Dihydrolipoyllysine-residue (2-methylpropanoyl)transferase] S-(2-methylpropanoyl)dihydrolipoyllysine => 2-Methylpropanoyl-CoA + Enzyme N6-(dihydrolipoyl)lysine. 2-Methylpropanoyl-CoA + Enzyme N6-(dihydrolipoyl)lysine <=> CoA + [Dihydrolipoyllysine-residue (2-methylpropanoyl)transferase] S-(2-methylpropanoyl)dihydrolipoyllysine (R02662, EC 2.3.1.168). Catalysed by 2-oxoisovalerate dehydrogenase E2 component (dihydrolipoyl transacylase): XA26_41160.
2-Methylpropanoyl-CoA => 2-Methylprop-2-enoyl-CoA. 2-Methylpropanoyl-CoA + Acceptor <=> 2-Methylprop-2-enoyl-CoA + Reduced acceptor (R02661, EC 1.3.8.5, 1.3.8.7). Catalysed by acyl-CoA dehydrogenase: XA26_00900, XA26_04840, XA26_07840, XA26_13360, XA26_19530, XA26_19960, XA26_20680, XA26_20800, XA26_42170, XA26_42240, XA26_42280, XA26_49210; short-chain 2-methylacyl-CoA dehydrogenase: XA26_41210.
2-Methylprop-2-enoyl-CoA => (S)-3-Hydroxyisobutyryl-CoA. 2-Methylprop-2-enoyl-CoA + H2O <=> (S)-3-Hydroxyisobutyryl-CoA (R04224, EC 4.2.1.17). Catalysed by enoyl-CoA hydratase: XA26_23030, XA26_29470, XA26_41150, XA26_47150; 3-hydroxyacyl-CoA dehydrogenase / enoyl-CoA hydratase / 3-hydroxybutyryl-CoA epimerase: XA26_11260.
(S)-3-Hydroxyisobutyrate <=> (S)-Methylmalonate semialdehyde. (S)-3-Hydroxyisobutyrate + NAD+ <=> (S)-Methylmalonate semialdehyde + NADH + H+ (R05066, EC 1.1.1.31). Catalysed by 3-hydroxyisobutyrate dehydrogenase: XA26_14960.
(S)-Methylmalonate semialdehyde => Methylmalonate. (S)-Methylmalonate semialdehyde + NAD+ + H2O <=> Methylmalonate + NADH + H+ (R03869, EC 1.2.1.3). Catalysed by aldehyde dehydrogenase (NAD+): XA26_02710, XA26_02880, XA26_07870, XA26_09880, XA26_20030, XA26_22250, XA26_24640, XA26_28610, XA26_41770, XA26_41870.
3-Methylcrotonyl-CoA <=> 3-Hydroxyisovaleryl-CoA. 3-Hydroxyisovaleryl-CoA <=> 3-Methylcrotonyl-CoA + H2O (R04137, EC 4.2.1.17). Catalysed by enoyl-CoA hydratase: XA26_23030, XA26_29470, XA26_41150, XA26_47150; 3-hydroxyacyl-CoA dehydrogenase / enoyl-CoA hydratase / 3-hydroxybutyryl-CoA epimerase: XA26_11260.
Acetoacetate => Acetoacetyl-CoA. ATP + Acetoacetate + CoA <=> AMP + Diphosphate + Acetoacetyl-CoA (R01357, EC 6.2.1.16). Catalysed by acetoacetyl-CoA synthetase: XA26_53400.
L-Valine <=> 3-Methyl-2-oxobutanoic acid. L-Valine + 2-Oxoglutarate <=> 3-Methyl-2-oxobutanoic acid + L-Glutamate (R01214, EC 2.6.1.42). Catalysed by branched-chain amino acid aminotransferase: XA26_37400.
L-Valine <=> 3-Methyl-2-oxobutanoic acid. L-Valine + H2O + NAD+ <=> 3-Methyl-2-oxobutanoic acid + Ammonia + NADH + H+ (R01434, EC 1.4.1.23). Catalysed by valine dehydrogenase (NAD+): XA26_52600.
2-Methyl-3-oxopropanoate => Propanoyl-CoA. 2-Methyl-3-oxopropanoate + CoA + NAD+ <=> Propanoyl-CoA + CO2 + NADH + H+ (R00922, EC 1.2.1.27). Catalysed by malonate-semialdehyde dehydrogenase (acetylating) / methylmalonate-semialdehyde dehydrogenase: XA26_14980, XA26_24320.
L-Isoleucine <=> (S)-3-Methyl-2-oxopentanoic acid. L-Isoleucine + 2-Oxoglutarate <=> (S)-3-Methyl-2-oxopentanoic acid + L-Glutamate (R02199, EC 2.6.1.42). Catalysed by branched-chain amino acid aminotransferase: XA26_37400.
L-3-Aminoisobutanoate <=> (S)-Methylmalonate semialdehyde. L-3-Aminoisobutanoate + 2-Oxoglutarate <=> (S)-Methylmalonate semialdehyde + L-Glutamate (R04188, EC 2.6.1.22). Catalysed by 4-aminobutyrate aminotransferase / (S)-3-amino-2-methylpropionate transaminase / 5-aminovalerate transaminase: XA26_05200, XA26_15790, XA26_27860.

Compounds on the reference map, across all species
Acetyl-CoA; Thiamin diphosphate; Succinyl-CoA; Propanoyl-CoA; L-Leucine; 3-Methyl-2-oxobutanoic acid; Acetoacetate; L-Valine; 4-Methyl-2-oxopentanoate; Acetoacetyl-CoA; 2-Methyl-3-oxopropanoate; (S)-3-Hydroxy-3-methylglutaryl-CoA; L-Isoleucine; 2-Methylpropanoyl-CoA; (S)-3-Methyl-2-oxopentanoic acid; (S)-Methylmalonyl-CoA; (R)-3-Amino-2-methylpropanoate; (R)-Methylmalonyl-CoA; Methylmalonate; 3-Methylbutanoyl-CoA; 3-Methylcrotonyl-CoA; 3-Methylglutaconyl-CoA; L-3-Aminoisobutanoate; 2-Methylacetoacetyl-CoA; 2-Methylbut-2-enoyl-CoA; 2-Methylprop-2-enoyl-CoA; (2S,3S)-3-Hydroxy-2-methylbutanoyl-CoA; Branched chain fatty acid; 3-Hydroxyisovaleryl-CoA; (S)-3-Hydroxyisobutyryl-CoA; (S)-3-Hydroxyisobutyrate; (S)-Methylmalonate semialdehyde; Enzyme N6-(lipoyl)lysine; Enzyme N6-(dihydrolipoyl)lysine; 3-Methyl-1-hydroxybutyl-ThPP; [Dihydrolipoyllysine-residue (2-methylpropanoyl)transferase] S-(3-methylbutanoyl)dihydrolipoyllysine; 2-Methyl-1-hydroxypropyl-ThPP; [Dihydrolipoyllysine-residue (2-methylpropanoyl)transferase] S-(2-methylpropanoyl)dihydrolipoyllysine; 2-Methyl-1-hydroxybutyl-ThPP; [Dihydrolipoyllysine-residue (2-methylpropanoyl)transferase] S-(2-methylbutanoyl)dihydrolipoyllysine; (S)-2-Methylbutanoyl-CoA; 3-Hydroxyisovalerate

Modules complete in this genome
Propanoyl-CoA metabolism, propanoyl-CoA => succinyl-CoA (M00741)

Related pathways
Citrate cycle (TCA cycle); Pyrimidine metabolism; Valine, leucine and isoleucine biosynthesis; Propanoate metabolism; Terpenoid backbone biosynthesis
